Pancreatic cancer - Enhydra lutris kenyoni (northern sea otter)
KEGG pathway elk05212
Organism: Enhydra lutris kenyoni (northern sea otter) (Eukaryotes > Animals > Mammals > Carnivora)
Projected from a reference pathway through KEGG orthologs, so not all of it need apply to this organism.
Class: Human Diseases > Cancer: specific types

Infiltrating ductal adenocarcinoma is the most common malignancy of the pancreas. When most investigators use the term 'pancreatic cancer' they are referring to pancreatic ductal adenocarcinoma (PDA). Normal duct epithelium progresses to infiltrating cancer through a series of histologically defined precursors (PanINs). The overexpression of HER-2/neu and activating point mutations in the K-ras gene occur early, inactivation of the p16 gene at an intermediate stage, and the inactivation of p53, SMAD4, and BRCA2 occur relatively late. Activated K-ras engages multiple effector pathways. Although EGF receptors are conventionally regarded as upstream activators of RAS proteins, they can also act as RAS signal transducers via RAS-induced autocrine activation of the EGFR family ligands. Moreover, PDA shows extensive genomic instability and aneuploidy. Telomere attrition and mutations in p53 and BRCA2 are likely to contribute to these phenotypes. Inactivation of the SMAD4 tumour suppressor gene leads to loss of the inhibitory influence of the transforming growth factor-beta signalling pathway.

Interactions and regulation (reference wiring, genes placed by orthology)
  Key: -> activation, -| inhibition, => induced expression, =| repressed expression, --- binding, -+- dissociation, ..> indirect effect, -/- lost interaction, ... state change.
  111159984 [KRAS] -> 111155003 [PIK3CA_B_D] group (111155003 [PIK3CA_B_D], 111147545 [PIK3CA_B_D], 111154641 [PIK3CA_B_D], 111143470 [PIK3R1_2_3], 111155224 [PIK3R1_2_3], 111143790 [PIK3R1_2_3]); 111151941 [BRAF]/111144322 [RAF1]/111150582 [ARAF]; 111145587 [RALGDS]
  111151941 [BRAF]/111144322 [RAF1]/111150582 [ARAF] -> 111153158 [MAP2K1] (phosphorylation)
  111153158 [MAP2K1] -> 111162236 [ERK]/111142759 [ERK]; 111144860 [JNK]/111158897 [JNK]/111154016 [JNK] (phosphorylation)
  111145587 [RALGDS] -> 111157020 [RALA]/111141953 [RALB]
  111157020 [RALA]/111141953 [RALB] -> 111142686 [RALBP1]; 111161193 [PLD1_2]/111150121 [PLD1_2]
  111161193 [PLD1_2]/111150121 [PLD1_2] -> Phosphatidate
  111142686 [RALBP1] -| 111145636 [RAC1] group (111145636 [RAC1], 111154823 [CDC42], 111157484 [RAC2], 111160304 [RAC3])
  Phosphatidylinositol-3,4,5-trisphosphate -> 111155003 [PIK3CA_B_D] group; 111139338 [ARHGEF6]; 111161374 [AKT]/111148765 [AKT]/111150885 [AKT]
  111139338 [ARHGEF6] -> 111145636 [RAC1]/111157484 [RAC2]/111160304 [RAC3]
  111145636 [RAC1]/111157484 [RAC2]/111160304 [RAC3] -> 111153611 [NFKB1]/111149956 [RELA]
  111161374 [AKT]/111148765 [AKT]/111150885 [AKT] -> CHUK/IKBKG/111144397 [IKBKB] (phosphorylation)
  111161374 [AKT]/111148765 [AKT]/111150885 [AKT] -| 111149975 [BAD]; 111154673 [CASP9] (phosphorylation)
  111149975 [BAD] -| 111141775 [BCL2L1]
  CHUK/IKBKG/111144397 [IKBKB] -> 111153611 [NFKB1]/111149956 [RELA]
  111148116 [TGFA] -> 111157042 [EGFR]
  111157042 [EGFR] --- 111151268 [ERBB2]
  111156359 [EGF] -> 111157042 [EGFR]
  the complex of 111151268 [ERBB2] + 111157042 [EGFR] -> 111142881 [JAK1]
  the complex of 111151268 [ERBB2] + 111157042 [EGFR] ..> 111155003 [PIK3CA_B_D] group
  111155003 [PIK3CA_B_D] group -> Phosphatidylinositol-3,4,5-trisphosphate
  111161374 [AKT]/111148765 [AKT]/111150885 [AKT] -> 111141775 [BCL2L1]
  111161374 [AKT]/111148765 [AKT]/111150885 [AKT] ..> 111153611 [NFKB1]/111149956 [RELA]
  111161374 [AKT]/111148765 [AKT]/111150885 [AKT] -> 111154883 [MTOR] (phosphorylation)
  111154883 [MTOR] -> 111149588 [RPS6KB]/111151757 [RPS6KB]
  111153611 [NFKB1]/111149956 [RELA] => VEGFA
  111142881 [JAK1] -> 111151241 [STAT3]; 111144592 [STAT1] (phosphorylation)
  111144592 [STAT1] => VEGFA
  111151241 [STAT3] => VEGFA
  111159871 [CDKN2A] -+- 111160230 [CDK4]/111147246 [CDK6] (missing interaction)
  111160230 [CDK4]/111147246 [CDK6] --- 111149458 [CCND1]
  111161133 [TP53] -/- 111147618 [CDKN1A]; 111143201 [GADD45]/111161789 [GADD45]/111153625 [GADD45]; 111160657 [BAX]; 111152355 [BAK]; 111150113 [DDB2]; 111148313 [POLK]
  the complex of 111160230 [CDK4]/111147246 [CDK6] + 111149458 [CCND1] -> 111146911 [RB1] (phosphorylation)
  111146911 [RB1] -+- 111141556 [transcription factor E2F1]/111154729 [transcription factor E2F2]/111138625 [transcription factor E2F3]
  111161420 [TGFB1]/111151068 [TGFB2]/111148592 [TGFB3] -> the complex of 111146071 [TGFBR1] + 111158999 [TGFBR2]
  the complex of 111146071 [TGFBR1] + 111158999 [TGFBR2] -> SMAD2/SMAD3 (phosphorylation)
  SMAD2/SMAD3 --- SMAD4
  111146071 [TGFBR1] --- 111158999 [TGFBR2]
  BRCA2 --- 111159884 [RAD51]

Genes
  111159984: GTPase KRas isoform X1 [K07827]
  111155003: LOW QUALITY PROTEIN: phosphatidylinositol 4,5-bisphosphate 3-kinase catalytic subunit beta isoform [K00922; EC 2.7.1.153]
  111147545: phosphatidylinositol 4,5-bisphosphate 3-kinase catalytic subunit alpha isoform [K00922; EC 2.7.1.153]
  111154641: phosphatidylinositol 4,5-bisphosphate 3-kinase catalytic subunit delta isoform isoform X1 [K00922; EC 2.7.1.153]
  111143470: phosphoinositide-3-kinase regulatory subunit alpha/beta/delta [K02649]
  111155224: phosphoinositide-3-kinase regulatory subunit alpha/beta/delta [K02649]
  111143790: phosphoinositide-3-kinase regulatory subunit alpha/beta/delta [K02649]
  111139338: Rho guanine nucleotide exchange factor 6 [K05729]
  111145636: ras-related C3 botulinum toxin substrate 1 isoform X1 [K04392]
  111157484: ras-related C3 botulinum toxin substrate 2 [K07860]
  111160304: ras-related C3 botulinum toxin substrate 3 isoform X1 [K07861]
  111153611: nuclear factor NF-kappa-B p105 subunit [K02580]
  111149956: transcription factor p65 [K04735]
  111161374: RAC-beta serine/threonine-protein kinase [K04456; EC 2.7.11.1]
  111148765: RAC-alpha serine/threonine-protein kinase isoform X1 [K04456; EC 2.7.11.1]
  111150885: RAC-gamma serine/threonine-protein kinase isoform X1 [K04456; EC 2.7.11.1]
  CHUK (111144921): inhibitor of nuclear factor kappa-B kinase subunit alpha isoform X1 [K04467; EC 2.7.11.10]
  111144397: inhibitor of nuclear factor kappa-B kinase subunit beta isoform X1 [K07209; EC 2.7.11.10]
  IKBKG (111139191): NF-kappa-B essential modulator [K07210]
  111149975: Bcl-2-antagonist of cell death [K02158]
  111141775: bcl-2-like protein 1 [K04570]
  111154673: caspase-9 isoform X1 [K04399; EC 3.4.22.62]
  111150582: serine/threonine-protein kinase A-Raf isoform X1 [K08845; EC 2.7.11.1]
  111151941: serine/threonine-protein kinase B-raf isoform X1 [K04365; EC 2.7.11.1]
  111144322: RAF proto-oncogene serine/threonine-protein kinase isoform X1 [K04366; EC 2.7.11.1]
  111153158: dual specificity mitogen-activated protein kinase kinase 1 [K04368; EC 2.7.12.2]
  111162236: LOW QUALITY PROTEIN: mitogen-activated protein kinase 3 [K04371; EC 2.7.11.24]
  111142759: mitogen-activated protein kinase 1 [K04371; EC 2.7.11.24]
  111144860: mitogen-activated protein kinase 8 [K04440; EC 2.7.11.24]
  111158897: mitogen-activated protein kinase 9 isoform X1 [K04440; EC 2.7.11.24]
  111154016: mitogen-activated protein kinase 10 isoform X1 [K04440; EC 2.7.11.24]
  111145587: ral guanine nucleotide dissociation stimulator isoform X1 [K08732]
  111157020: ras-related protein Ral-A [K07834]
  111141953: ras-related protein Ral-B [K07835]
  111142686: ralA-binding protein 1 [K08773]
  111154823: cell division control protein 42 homolog isoform X1 [K04393]
  111161193: phospholipase D2 [K01115; EC 3.1.4.4]
  111150121: phospholipase D1 isoform X1 [K01115; EC 3.1.4.4]
  111148116: protransforming growth factor alpha [K08774]
  111156359: pro-epidermal growth factor isoform X1 [K04357]
  111157042: epidermal growth factor receptor isoform X1 [K04361; EC 2.7.10.1]
  111151268: receptor tyrosine-protein kinase erbB-2 isoform X1 [K05083; EC 2.7.10.1]
  111154883: serine/threonine-protein kinase mTOR [K07203; EC 2.7.11.1]
  111149588: ribosomal protein S6 kinase beta-2 isoform X1 [K04688; EC 2.7.11.1]
  111151757: ribosomal protein S6 kinase beta-1 isoform X1 [K04688; EC 2.7.11.1]
  111142881: tyrosine-protein kinase JAK1 [K11217; EC 2.7.10.2]
  111151241: signal transducer and activator of transcription 3 [K04692]
  111144592: signal transducer and activator of transcription 1 [K11220]
  VEGFA (111147726): vascular endothelial growth factor A [K05448]
  111159871: cyclin-dependent kinase inhibitor 2A [K06621]
  111160230: cyclin-dependent kinase 4 [K02089; EC 2.7.11.22]
  111147246: cyclin-dependent kinase 6 [K02091; EC 2.7.11.22]
  111149458: G1/S-specific cyclin-D1 [K04503]
  111146911: retinoblastoma-associated protein [K06618]
  111141556: transcription factor E2F1 [K17454]
  111154729: transcription factor E2F2 [K09389]
  111138625: transcription factor E2F3 [K06620]
  111161133: cellular tumor antigen p53 [K04451]
  111147618: cyclin-dependent kinase inhibitor 1A [K06625]
  111143201: growth arrest and DNA damage-inducible protein GADD45 alpha isoform X1 [K04402]
  111161789: growth arrest and DNA damage-inducible protein GADD45 beta [K04402]
  111153625: growth arrest and DNA damage-inducible protein GADD45 gamma [K04402]
  111160657: apoptosis regulator BAX isoform X1 [K02159]
  111152355: bcl-2 homologous antagonist\/killer [K14021]
  111150113: DNA damage-binding protein 2 isoform X1 [K10140]
  111148313: DNA polymerase kappa [K03511; EC 2.7.7.7]
  111161420: transforming growth factor beta-1 isoform X1 [K13375]
  111151068: transforming growth factor beta-2 isoform X1 [K13376]
  111148592: transforming growth factor beta-3 [K13377]
  111146071: TGF-beta receptor type-1 isoform X1 [K04674; EC 2.7.11.30]
  111158999: TGF-beta receptor type-2 [K04388; EC 2.7.11.30]
  SMAD2 (111142395): mothers against decapentaplegic homolog 2 [K04500]
  SMAD3 (111153179): mothers against decapentaplegic homolog 3 [K23605]
  SMAD4 (111142438): mothers against decapentaplegic homolog 4 [K04501]
  BRCA2 (111158584): breast cancer type 2 susceptibility protein [K08775]
  111159884: DNA repair protein RAD51 homolog 1 [K04482]

Compounds on the reference map, across all species
Phosphatidate; Phosphatidylinositol-3,4,5-trisphosphate

Related pathways
  MAPK signaling pathway; ErbB signaling pathway; Cell cycle; p53 signaling pathway; PI3K-Akt signaling pathway; Apoptosis; TGF-beta signaling pathway; VEGF signaling pathway; JAK-STAT signaling pathway
